9-lipoxygenase and 9-allene oxide synthase pathway

Organism: Zea mays CML322
Source: MaizeGDB_E2P2_CML322 E2P2 pathway table (computationally predicted pathway/genome database)

Reaction steps:
1. linoleate + dioxygen => (9S)-HPODE (EC 1.13.11.58; RXN-8495)
   enzyme: linoleate 9S-lipoxygenase, encoded by Zm00025ab055610, Zm00025ab055630, Zm00025ab055660, Zm00025ab055670, Zm00025ab069420, Zm00025ab138660, Zm00025ab150290, Zm00025ab150330, Zm00025ab225070
2. (9S)-HPODE => 9,10-EOD + H2O (EC 4.2.1.92; RXN-8499)
   enzyme: hydroperoxide dehydratase, encoded by Zm00025ab010000, Zm00025ab060330, Zm00025ab060360, Zm00025ab213160, Zm00025ab222210, Zm00025ab414950
3. 9,10-EOD + H2O => α-ketol (EC 3.3.2.-; RXN-8501; spontaneous)
4. α-linolenate + dioxygen => 9(S)-HPOTE (EC 1.13.11; RXN-8497)
   no enzyme is linked to this step in the database
5. 9(S)-HPOTE => 9,10-EOT + H2O (EC 4.2.1.92; RXN-8500)
   no enzyme is linked to this step in the database

Genes (15): Zm00025ab055610, Zm00025ab055630, Zm00025ab055660, Zm00025ab055670, Zm00025ab069420, Zm00025ab138660, Zm00025ab150290, Zm00025ab150330, Zm00025ab225070, Zm00025ab010000, Zm00025ab060330, Zm00025ab060360, Zm00025ab213160, Zm00025ab222210, Zm00025ab414950

Identifier: PWY-5407
Synonyms: 9-lipoxygenase and 9-allene oxide synthase pathway,9-LOX and 9-AOS pathway
Pathway class: Fatty Acid Derivative Biosynthesis
Expected taxonomic range: Viridiplantae
Expected taxonomic range: Viridiplantae
References: PMID 12221977, 11696374, 11085991, 16960383

Summary (from the reference record of this pathway):
Lipoxygenases (LOX) are ubiquitous enzymes in eukaryotes. Depending on the positional specificities, they are further classified as 9-LOX and 13-LOX, converting poly unsaturated fatty acids to 9-hydroperoxides and 13-hydroperoxides, respectively. In plants, most reported LOXs are 13-LOXs, which is important in the biosynthesis of plant hormone jasmonic acid. Interestingly, potato has strong 9-lipoxygenase (9-LOX) activity. The major metabolism products from the 9-LOX derived hydroperoxides 9-HPOD and 9-HPOT are divinyl ethers and epoxy alcohols via the activities of divinyl ether synthase (DES) and epoxy alcohol synthase (EAS), respectively. Divinyl ethers and epoxy alcohols are potato defense compounds. In addition to DES and EAS, a 9-allene oxide synthase (9-AOS) activity has been reported. To date, 9-AOS has only been detected in a few plants including tomato, barley and potato. The limited tissue distribution of 9-AOS suggested their specialized function in plant development control, rather than ubiquitous defensive roles as DES and EAS. It was shown that the alpha-ketol produced from 9-HPOT in Lemna paucicostata and Pharbitis nil functions as a component of a flower-inducing factor.
